A KEGG organism pathway
Organism: Chlamydia psittaci 6BC (Prokaryotes > Bacteria > Chlamydiota > Chlamydia)
The steps and any description are KEGG's general ones. This genome's genes are matched to them by orthology.

## Reactions
* Succinate + Quinone => Fumarate + Hydroquinone. Quinone + Succinate <=> Hydroquinone + Fumarate (R02164, EC 1.3.5.1). Catalysed by succinate dehydrogenase flavoprotein subunit: frdA (G5O_1019); succinate dehydrogenase iron-sulfur subunit: G5O_1018; succinate dehydrogenase cytochrome b subunit: G5O_1020.

## Other genes on the map
* G5O_0706: cytochrome d oxidase, subunit I [K00425; EC 7.1.1.7]
* cydB (G5O_0705): cytochrome d ubiquinol oxidase, subunit II [K00426; EC 7.1.1.7]
* atpA (G5O_0719): V-type ATP synthase alpha chain [K02117; EC 7.1.2.2, 7.2.2.1]
* atpB (G5O_0718): V-type ATP synthase beta chain [K02118]
* G5O_0717: V-type ATPase, D subunit [K02120]
* G5O_0721: V-type ATP synthase subunit E [K02121]
* G5O_0716: V-type sodium ATP synthase, subunit I [K02123]
* ntpK (G5O_0715): ATP synthase, subunit K [K02124]
* ppa (G5O_0888): inorganic pyrophosphatase [K01507; EC 3.6.1.1]

The pathway described above: Oxidative phosphorylation - Chlamydia psittaci 6BC
KEGG pathway chb00190
Class: Metabolism > Energy metabolism
